Organism: Fusarium venenatum. Proteins placed by automatic annotation (unreviewed entries).

Other members. Genes: A0A2L2THX2, A0A2L2TQ62

Pathway: protein neddylation (protein modification) in Fusarium venenatum.
